# Phagosome - Danaus plexippus (monarch butterfly)
KEGG pathway dpl04145
Organism: Danaus plexippus (monarch butterfly) (Eukaryotes > Animals > Insects > Lepidoptera)
Derived from the reference map by orthology, which does not show that the pathway is active here.
Class: Cellular Processes > Transport and catabolism

Interactions and regulation (reference wiring, genes placed by orthology)
  KGM_201872 [RAB5B] binds KGM_201093 [PIK3C3].
  The complex of KGM_210241B [DYNC1I]/KGM_201574 [DYNC1LI]/KGM_211799 [DYNC1LI] + KGM_204401 [RAB7A] binds the complex of KGM_203334 [TUBA] group (KGM_203334 [TUBA], KGM_209136 [TUBA], KGM_210217 [TUBA], KGM_211429 [TUBA], KGM_214479 [TUBA]) + KGM_200511 [TUBB] group (KGM_200511 [TUBB], KGM_200512 [TUBB], KGM_202402 [TUBB], KGM_202403 [TUBB], KGM_202417 [TUBB], KGM_209862A [TUBB], KGM_209862B [TUBB], KGM_213385 [TUBB], KGM_213386 [TUBB], KGM_213388 [TUBB], KGM_215440 [TUBB]).
  KGM_203334 [TUBA] group binds KGM_200511 [TUBB] group.

Genes
  KGM_206799: putative Pep12p [K08488]
  KGM_200327: cytoplasmic actin A3b [K05692]
  KGM_200328: actin 5C isoform B [K05692]
  KGM_207542: actin [K05692]
  KGM_213090A: Dynamin-2 [K01528; EC 3.6.5.5]
  KGM_213090B: Dynamin-2 [K01528; EC 3.6.5.5]
  KGM_215076: Syntaxin-18 [K08492]
  KGM_210567: putative snare protein sec22 [K08517]
  KGM_200172: phosphatidylinositol-4,5-bisphosphate 3-kinase catalytic subunit delta isoform like protein [K00922; EC 2.7.1.153]
  KGM_201991: phosphatidylinositol 3-kinase 60 [K02649]
  KGM_208832: GTPase-activating protein and VPS9 domain-containing protein 1 [K27566]
  KGM_206729: rab5 GDP/GTP exchange factor like protein [K20131]
  KGM_201872: small GTP binding protein RAB5 [K07888]
  KGM_201093: putative phosphatidylinositol 3-kinase catalytic subunit type 3 [K00914; EC 2.7.1.137]
  KGM_203253: Hepatocyte growth factor-regulated tyrosine kinase substrate [K12182]
  KGM_203490: hypothetical protein [K02145; EC 7.1.2.2]
  KGM_200799: hypothetical protein [K02147]
  KGM_215153: putative Vacuolar ATP synthase subunit C [K02148]
  KGM_205422: vacuolar ATP synthase subunit D [K02149]
  KGM_214027: V-type proton ATPase subunit D 1 like protein [K02149]
  KGM_204676: hypothetical protein [K02150]
  KGM_209786: vacuolar ATPase 14K subunit [K02151]
  KGM_201111: vacuolar ATP synthase subunit G [K02152]
  KGM_205226: vacuolar ATPase subunit M9.7 [K02153]
  KGM_203910: Vha100-2 isoform A [K02154]
  KGM_208959: Vha100-2 isoform A [K02154]
  KGM_209797: V-ATPase integral membrane subunit [K02154]
  KGM_210214: Vacuolar proton translocating ATPase subunit a isoform 1 [K02154]
  KGM_211216: 40-kDa V-ATPase subunit [K02146]
  KGM_207382: hypothetical protein [K02144]
  KGM_202679: V-type proton ATPase proteolipid subunit [K02155]
  KGM_210123: vacuolar ATP synthase proteolipid subunit [K03661]
  KGM_205239: putative vacuolar ATP synthase subunit S1 [K03662]
  KGM_214918: Vacuolar fusion protein MON1 protein A [K20195]
  KGM_207786: vacuolar fusion protein CCZ1 [K27045]
  KGM_204401: Rab7 [K07897; EC 3.6.5.2]
  KGM_215712: putative osbpl1a [K20174]
  KGM_215713: putative oxysterol-binding protein 1A [K20174]
  KGM_210241B: Cytoplasmic dynein 1 intermediate chain [K10415]
  KGM_201574: Cytoplasmic dynein 1 light intermediate chain 2 [K10416]
  KGM_211799: Cytoplasmic dynein 1 light intermediate chain 2 [K10416]
  KGM_208480: hypothetical protein [K10417]
  KGM_206819: Dynein light chain 2 cytoplasmic [K10418]
  KGM_200196: dynein light chain roadblock-type 2 like protein [K10419]
  KGM_207221: roadblock [K10419]
  KGM_207222: roadblock [K10419]
  KGM_216165: robl [K10419]
  KGM_216169: dynein light chain roadblock-type 2 like protein [K10419]
  KGM_208175: dynein molecular motor protein light chain 1 [K10420]
  KGM_212495: putative cytoplasmic dynein light chain [K10420]
  KGM_207366: dynactin [K04648]
  KGM_211500: dynactin [K04648]
  KGM_200821: dynactin [K10424]
  KGM_208702: dynactin subunit 3 [K10425]
  KGM_210246: hypothetical protein [K10426]
  KGM_204932: dynactin 4 protein [K10427]
  KGM_208977: Lethal [K10428]
  KGM_215022: ARP1 actin-related protein 1 protein A [K16575]
  KGM_209047: actin-related protein 10 [K16576]
  KGM_203334: Tubulin alpha-1 chain [K07374]
  KGM_209136: putative tubulin alpha 6 [K07374]
  KGM_210217: alpha-tubulin [K07374]
  KGM_211429: alpha-tubulin [K07374]
  KGM_214479: Tubulin alpha-3C/D chain [K07374]
  KGM_200511: beta tubulin [K07375]
  KGM_200512: tubulin beta-1 chain [K07375]
  KGM_202402: beta-tubulin [K07375]
  KGM_202403: putative beta1-tubulin [K07375]
  KGM_202417: beta-tubulin [K07375]
  KGM_209862A: putative beta1-tubulin [K07375]
  KGM_209862B: putative beta1-tubulin [K07375]
  KGM_213385: beta-tubulin [K07375]
  KGM_213386: beta-tubulin [K07375]
  KGM_213388: beta-tubulin [K07375]
  KGM_215440: tubulin beta 4B class IVb [K07375]
  KGM_206627B: Vam6/Vps39 protein [K20183]
  KGM_215454: Vacuolar protein sorting-associated protein 11 [K20179]
  KGM_209384: putative light protein [K20184]
  KGM_208223: putative vacuolar protein sorting vps16 [K20180]
  KGM_210822: Vacuolar protein sorting-associated protein 18 [K20181]
  KGM_206911: vacuolar protein sorting-associated protein 33A [K20182]
  KGM_210385: hypothetical protein [K00921; EC 2.7.1.150]
  KGM_207875: hypothetical protein [K10089]
  KGM_202094: nitric oxide synthase [K13240; EC 1.14.13.39]
  KGM_209955: cathepsin L proteinase [K01365; EC 3.4.22.15]
  KGM_209245: cathepsin B cysteine proteinase [K01363; EC 3.4.22.1]
  KGM_209946: cathepsin D precursor [K01379; EC 3.4.23.5]
  KGM_210106A: transport protein Sec61 alpha subunit [K10956]
  KGM_214164: transport protein Sec61 beta subunit [K09481]
  KGM_204777: transport protein Sec61 gamma subunit [K07342]
  KGM_210046: calreticulin [K08057]
  KGM_211902: putative Calnexin [K08054]
  KGM_212084: hemocyte-specific integrin alpha subunit 1 [K06484]
  KGM_205083: integrin beta 1 subunit [K05719]
  KGM_210481: putative Thrombospondin-3 [K04659]
  KGM_200224: sensory neuron membrane protein-1 [K13885]
  KGM_203890: scavenger receptor class B member 4 [K13885]
  KGM_204437: scavenger receptor class B member 1 like protein [K13885]
  KGM_210549: Scavenger receptor class B member 1 [K13885]
  KGM_214397: scavenger receptor class B member 1 like protein [K13885]
  KGM_204314: hypothetical protein [K04392]
  KGM_210795B: ras-related protein Rac1 isoform 1 [K04392]
  KGM_210992: putative rac gtpase [K04392]
  KGM_205543: autophagy related protein Atg6 [K08334]
  KGM_202575: Phosphoinositide 3-kinase regulatory subunit 4 [K08333; EC 2.7.11.1]
  KGM_211637: Autophagy-Related Protein Atg8 chain B [K08341]
  KGM_204681: microtubule-associated protein 1 light chain 3 [K10435]
  KGM_202319: autophagy related protein Atg4 [K08342; EC 3.4.22.-]
  KGM_214126: putative Autophagy-specific protein [K08342; EC 3.4.22.-]
  KGM_213116: autophagy 5 like protein [K08339]
  KGM_201156: autophagy related protein Atg12 [K08336]
  KGM_211024: hypothetical protein [K17890]
  KGM_211026A: autophagy-related protein 16-1 [K17890]
  KGM_208037: Autophagy-specific protein 7 isoform A [K08337]
  KGM_210890: autophagy related protein Atg3 [K08343]
  KGM_211281: Ras-related protein Rab-27A [K07885]
  KGM_200940: putative synaptobrevin [K13504]
  KGM_207470: synaptobrevin isoform 1 [K13504]
  KGM_212015: N-synaptobrevin [K13504]
  KGM_211884: putative synaptobrevin [K08515]
  KGM_211886: synaptobrevin [K08515]
  KGM_202823: lysozyme II [K13915; EC 3.2.1.17]
  KGM_210308: lysozyme protein 1 [K13915; EC 3.2.1.17]
  KGM_200142: tetraspanin D107 [K06497]
  KGM_200150: tetraspanin E118 [K06497]
  KGM_200167: hypothetical protein [K06497]
  KGM_200168: hypothetical protein [K06497]
  KGM_200169: tetraspanin D76 [K06497]
  KGM_211608: tetraspanin E118 [K06497]
  KGM_200548: aminopeptidase N protein [K11140; EC 3.4.11.2]
  KGM_200549B: aminopeptidase N protein [K11140; EC 3.4.11.2]
  KGM_209792: aminopeptidase N [K11140; EC 3.4.11.2]
  KGM_209793: aminopeptidase N like protein [K11140; EC 3.4.11.2]
  KGM_209834: Aminopeptidase N [K11140; EC 3.4.11.2]
  KGM_209835: aminopeptidase N3 precursor [K11140; EC 3.4.11.2]
  KGM_209836: aminopeptidase N precursor [K11140; EC 3.4.11.2]
  KGM_200817: alkaline phosphatase [K01077; EC 3.1.3.1]
  KGM_200818: putative alkaline phosphatase [K01077; EC 3.1.3.1]
  KGM_209233: putative tissue-nonspecific alkaline phosphatase [K01077; EC 3.1.3.1]
  KGM_210009: Alkaline phosphatase tissue-nonspecific isozyme [K01077; EC 3.1.3.1]
  KGM_215259: alkaline phosphatase [K01077; EC 3.1.3.1]
  KGM_215263: alkaline phosphatase [K01077; EC 3.1.3.1]
